# Aminoacyl-tRNA biosynthesis - Halosimplex pelagicum
KEGG pathway hpel00970
Organism: Halosimplex pelagicum (Prokaryotes > Archaea > Methanobacteriota > Halosimplex)
Genes are placed on KEGG's reference pathway by orthology. The organism may not use every step.
Class: Genetic Information Processing > Translation

Reactions
L-Asparaginyl-tRNA(Asn) => L-Aspartyl-tRNA(Asn). L-Asparaginyl-tRNA(Asn) + L-Glutamate + Orthophosphate + ADP <=> L-Aspartyl-tRNA(Asn) + L-Glutamine + ATP + H2O (R04212, EC 6.3.5.6). Catalysed by aspartyl-tRNA(Asn)/glutamyl-tRNA(Gln) amidotransferase subunit A: gatA (HZS54_16090); aspartyl-tRNA(Asn)/glutamyl-tRNA(Gln) amidotransferase subunit B: gatB (HZS54_09920); aspartyl-tRNA(Asn)/glutamyl-tRNA(Gln) amidotransferase subunit C: gatC (HZS54_16095).
Glutaminyl-tRNA => L-Glutamyl-tRNA(Gln). Glutaminyl-tRNA + L-Glutamate + Orthophosphate + ADP <=> L-Glutamyl-tRNA(Gln) + L-Glutamine + ATP + H2O (R03905, EC 6.3.5.7). Catalysed by aspartyl-tRNA(Asn)/glutamyl-tRNA(Gln) amidotransferase subunit A: gatA; aspartyl-tRNA(Asn)/glutamyl-tRNA(Gln) amidotransferase subunit B: gatB; aspartyl-tRNA(Asn)/glutamyl-tRNA(Gln) amidotransferase subunit C: gatC.
L-Glutamate => L-Glutamyl-tRNA(Glu). tRNA(Glu) + L-Glutamate + ATP <=> L-Glutamyl-tRNA(Glu) + Diphosphate + AMP (R05578, EC 6.1.1.17). Catalysed by glutamyl-tRNA synthetase: HZS54_23265.

Other genes on the map
HZS54_04580: tRNA-Ala [K14218]
HZS54_14685: tRNA-Ala [K14218]
HZS54_14870: tRNA-Ala [K14218]
HZS54_25550: tRNA-Ala [K14218]
HZS54_00420: tRNA-Arg [K14219]
HZS54_03275: tRNA-Arg [K14219]
HZS54_07160: tRNA-Arg [K14219]
HZS54_16010: tRNA-Arg [K14219]
HZS54_18715: tRNA-Arg [K14219]
HZS54_24345: tRNA-Asn [K14220]
HZS54_00200: tRNA-Asp [K14221]
HZS54_15010: tRNA-Asp [K14221]
HZS54_25600: tRNA-Asp [K14221]
HZS54_04595: tRNA-Cys [K14222]
HZS54_25545: tRNA-Cys [K14222]
HZS54_02630: tRNA-Gln [K14223]
HZS54_23645: tRNA-Gln [K14223]
HZS54_20430: tRNA-Glu [K14224]
HZS54_21450: tRNA-Glu [K14224]
HZS54_25570: tRNA-Glu [K14224]
HZS54_16655: tRNA-Gly [K14225]
HZS54_23480: tRNA-Gly [K14225]
HZS54_25560: tRNA-Gly [K14225]
HZS54_25985: tRNA-Gly [K14225]
HZS54_24755: tRNA-His [K14226]
HZS54_25535: tRNA-His [K14226]
HZS54_09610: tRNA-Ile [K14227]
HZS54_21190: tRNA-Leu [K14228]
HZS54_21920: tRNA-Leu [K14228]
HZS54_22690: tRNA-Leu [K14228]
HZS54_23190: tRNA-Leu [K14228]
HZS54_23445: tRNA-Leu [K14228]
HZS54_25585: tRNA-Leu [K14228]
HZS54_04985: tRNA-Lys [K14229]
HZS54_17615: tRNA-Lys [K14229]
HZS54_25555: tRNA-Lys [K14229]
HZS54_14110: tRNA-Met [K14230]
HZS54_23095: tRNA-Met [K14230]
HZS54_23860: tRNA-Ile [K14230]
HZS54_24125: tRNA-Phe [K14231]
HZS54_02540: tRNA-Pro [K14232]
HZS54_07685: tRNA-Pro [K14232]
HZS54_16895: tRNA-Pro [K14232]
HZS54_04065: tRNA-Ser [K14233]
HZS54_09115: tRNA-Ser [K14233]
HZS54_21530: tRNA-Ser [K14233]
HZS54_23165: tRNA-Ser [K14233]
HZS54_15400: tRNA-Thr [K14234]
HZS54_19060: tRNA-Thr [K14234]
HZS54_25960: tRNA-Thr [K14234]
HZS54_17850: tRNA-Trp [K14235]
HZS54_08425: tRNA-Tyr [K14236]
HZS54_25565: tRNA-Tyr [K14236]
HZS54_09635: tRNA-Val [K14237]
HZS54_17765: tRNA-Val [K14237]
HZS54_25010: tRNA-Val [K14237]
